# O-Antigen repeat unit biosynthesis - Archangium gephyra
KEGG pathway age00542
Organism: Archangium gephyra (Prokaryotes > Bacteria > Myxococcota > Archangium)
Derived from the reference map by orthology, which does not show that the pathway is active here.
Class: Metabolism > Glycan biosynthesis and metabolism

Genes:
* AA314_02132: Undecaprenyl-phosphate N-acetylglucosaminyl 1-phosphate transferase [K02851; EC 2.7.8.33, 2.7.8.35]
